MapMan bin: Protein translocation > chloroplast > thylakoid membrane SRP insertion system > SRP43-SRP54 transit complex
Species: Trochodendron aralioides
Database: MapMan bin assignment (PLAZA 5.0)
Identifier: 23.1.7.3
Parent bin: Protein translocation > chloroplast > thylakoid membrane SRP insertion system
Child terms with annotated genes: Protein translocation > chloroplast > thylakoid membrane SRP insertion system > SRP43-SRP54 transit complex > component cpSRP43 (2); Protein translocation > chloroplast > thylakoid membrane SRP insertion system > SRP43-SRP54 transit complex > component cpSRP54 (2)

Protein translocation > chloroplast > thylakoid membrane SRP insertion system > SRP43-SRP54 transit complex > component cpSRP43 (2):
TAR381G0286, TAR625G1003

Protein translocation > chloroplast > thylakoid membrane SRP insertion system > SRP43-SRP54 transit complex > component cpSRP54 (2):
- TAR369G1154
- TAR623G0908
